# Chromatin organisation > post-translational histone modification > histone acetylation > HD1-type histone deacetylase family > class-I histone deacetylase activities > SNL-HDA19 histone deacetylase complex > associated component AFR

Organism: Solanum lycopersicum
Source: MapMan bin assignment (MapMan store resource 539)

Genes assigned to this bin (2):
- LOC101252312 (uncharacterized LOC101252312)
- LOC101249354 (uncharacterized LOC101249354)

Identifier: 12.3.2.3.1.2.4
Parent bin: Chromatin organisation > post-translational histone modification > histone acetylation > HD1-type histone deacetylase family > class-I histone deacetylase activities > SNL-HDA19 histone deacetylase complex
